Chloroalkane and chloroalkene degradation - Corynebacterium faecale
KEGG pathway cfac00625
Organism: Corynebacterium faecale (Prokaryotes > Bacteria > Actinomycetota > Corynebacterium)
Genes are placed on KEGG's reference pathway by orthology. The organism may not use every step.
Class: Metabolism > Xenobiotics biodegradation and metabolism

## Reactions
Chloroacetaldehyde => Chloroacetic acid. Chloroacetaldehyde + NAD+ + H2O <=> Chloroacetic acid + NADH + H+ (R05286, EC 1.2.1.3). Catalysed by aldehyde dehydrogenase (NAD+): yfmT (CFAEC_00245), geoB (CFAEC_02300).
trans-3-Chloroallyl aldehyde => trans-3-Chloroacrylic acid. trans-3-Chloroallyl aldehyde + H2O <=> trans-3-Chloroacrylic acid + 2 H+ (R05237, EC 1.2.1.3). Catalysed by aldehyde dehydrogenase (NAD+): yfmT, geoB.
cis-3-Chloroallyl aldehyde => cis-3-Chloroacrylic acid. cis-3-Chloroallyl aldehyde + H2O <=> cis-3-Chloroacrylic acid + 2 H+ (R05238, EC 1.2.1.3). Catalysed by aldehyde dehydrogenase (NAD+): yfmT, geoB.
